Clusters of the STRING functional association network
Organism: Bacillus inaquosorum

Mixed, incl. Arginine catabolic process, and Sugar/inositol transporter: AMA51649.1, AMA51993.1, AMA54087.1, AMA54233.1, AMA54499.1
Arginine metabolic process, and Spermidine biosynthetic process: AMA50752.1, AMA51806.1, AMA51807.1, AMA51808.1, argC, argJ, argB, argD, carA, carB, AMA51815.1, AMA52154.1, argR, AMA53467.1, argH, argG, speB, speE, AMA54288.1, AMA54289.1, AMA54540.1, AMA54541.1, rocD
Mixed, incl. Transglycosylase associated protein, and General stress protein 17M-like domain: AMA51156.1, AMA51454.1, AMA52005.1, AMA54785.1, AMA54348.1
Arginine biosynthesis: argC, argJ, argB, argD, carA, carB, AMA51815.1, argR, AMA53467.1, argH, argG
Mixed, incl. Diacylglycerol/lipid kinase, and DksA, N-terminal domain superfamily: AMA52538.1, AMA52539.1, AMA52540.1, AMA52629.1, AMA52925.1, AMA53514.1
Mixed, incl. Butanol dehydrogenase-like, and Biosynthesis of various secondary metabolites - part 2: AMA51084.1, AMA51138.1, AMA51530.1, AMA51545.1, AMA51669.1, AMA51839.1, AMA53647.1, AMA53648.1, AMA54179.1, AMA54234.1, AMA54235.1
Mixed, incl. NmrA-like family, and Steroid hydroxylase activity: AMA51138.1, AMA51530.1, AMA51545.1, AMA51669.1, AMA51839.1, AMA54179.1
Arginine biosynthesis: argC, argJ, argB, argD, argH, argG
Mixed, incl. Manganese catalase, and Short-chain dehydrogenase/reductase, conserved site: AMA50928.1, AMA51134.1, AMA51135.1, AMA51136.1, AMA51159.1, AMA51297.1, AMA54651.1, AMA51479.1, AMA51738.1, AMA51739.1, AMA51750.1, AMA51934.1, AMA53358.1, AMA54387.1, AMA54461.1, AMA54510.1
Mixed, incl. Manganese catalase, and Ion channel: AMA50928.1, AMA51159.1, AMA51297.1, AMA54651.1, AMA51479.1, AMA51750.1, AMA51934.1, AMA53358.1, AMA54387.1, AMA54461.1, AMA54510.1
Mixed, incl. Manganese catalase, ferritin-like di-iron-binding domain, and Deglycase PfpI: AMA50928.1, AMA51159.1, AMA51479.1, AMA51750.1, AMA51934.1, AMA53358.1
Mixed, incl. Sugar transporter, conserved site, and Exonuclease activity: AMA51480.1, AMA51481.1, AMA51483.1, AMA51484.1, AMA51485.1
Mostly uncharacterized, incl. Cro/C1-type helix-turn-helix domain, and DHH phosphoesterase superfamily: AMA50950.1, AMA51074.1, AMA51118.1, AMA51155.1, AMA51289.1, AMA54663.1, AMA51533.1, AMA51550.1, AMA51635.1, AMA51930.1, AMA52087.1, AMA54689.1, AMA52134.1, AMA52466.1, fosB, AMA52468.1, AMA52488.1, AMA52489.1, AMA52492.1, AMA52495.1, AMA52496.1, AMA52508.1, AMA52551.1, AMA52737.1, AMA52738.1, AMA52739.1, AMA52740.1, AMA54725.1, AMA52890.1, AMA53034.1, AMA53082.1, AMA53101.1, AMA53102.1, AMA53103.1, AMA53146.1, AMA53147.1, AMA53164.1, AMA53165.1, AMA53167.1, AMA53168.1, AMA53253.1, AMA53451.1, AMA53618.1, AMA53662.1, AMA53770.1, AMA53800.1, AMA54769.1, rghR, AMA53879.1, catR, AMA53955.1, AMA54180.1, AMA54272.1, AMA54546.1
Mostly uncharacterized, incl. Cro/C1-type helix-turn-helix domain, and DHH phosphoesterase superfamily: AMA50950.1, AMA51074.1, AMA51118.1, AMA51155.1, AMA51289.1, AMA54663.1, AMA51533.1, AMA51635.1, AMA51930.1, AMA52087.1, AMA54689.1, AMA52134.1, AMA52466.1, fosB, AMA52468.1, AMA52508.1, AMA52551.1, AMA52737.1, AMA52738.1, AMA52739.1, AMA52740.1, AMA54725.1, AMA52890.1, AMA53034.1, AMA53082.1, AMA53101.1, AMA53102.1, AMA53103.1, AMA53146.1, AMA53147.1, AMA53164.1, AMA53165.1, AMA53167.1, AMA53168.1, AMA53253.1, AMA53451.1, AMA53618.1, AMA53662.1, AMA53770.1, AMA53800.1, AMA54769.1, rghR, AMA53879.1, catR, AMA53955.1, AMA54180.1, AMA54272.1, AMA54546.1
Mostly uncharacterized, incl. Cro/C1-type helix-turn-helix domain, and DHH phosphoesterase superfamily: AMA50950.1, AMA51118.1, AMA51155.1, AMA51289.1, AMA54663.1, AMA51533.1, AMA51635.1, AMA51930.1, AMA52466.1, fosB, AMA52468.1, AMA52508.1, AMA52551.1, AMA54725.1, AMA52890.1, AMA53101.1, AMA53102.1, AMA53103.1, AMA53146.1, AMA53147.1, AMA53164.1, AMA53165.1, AMA53167.1, AMA53168.1, AMA53253.1, AMA53451.1, AMA53618.1, AMA53770.1, AMA53800.1, AMA54769.1, rghR, AMA53879.1, catR, AMA53955.1, AMA54180.1, AMA54272.1, AMA54546.1
Mostly uncharacterized, incl. DHH phosphoesterase superfamily, and EcsC protein: AMA50950.1, AMA51118.1, AMA51155.1, AMA51289.1, AMA54663.1, AMA51635.1, AMA52508.1, AMA52551.1, AMA54725.1, AMA52890.1, AMA53101.1, AMA53102.1, AMA53103.1, AMA53146.1, AMA53147.1, AMA53451.1, AMA53618.1, AMA53770.1, AMA53800.1, AMA53955.1, AMA54546.1
Mixed, incl. DHH phosphoesterase superfamily, and EcsC protein: AMA51118.1, AMA51155.1, AMA52508.1, AMA52551.1, AMA53146.1, AMA53147.1, AMA53451.1, AMA53618.1, AMA53770.1, AMA53955.1, AMA54546.1
DHH phosphoesterase superfamily, and Xenobiotic catabolic process: AMA52508.1, AMA52551.1, AMA53451.1, AMA53955.1, AMA54546.1
Mixed, incl. tRNA-dihydrouridine synthase, and Mechanosensitive ion channel MscS: AMA50950.1, AMA51289.1, AMA54663.1, AMA51635.1, AMA53800.1
Mixed, incl. Coat F domain, and Protein of unknown function DUF2512: AMA51533.1, AMA51930.1, AMA52466.1, fosB, AMA52468.1, AMA53164.1, AMA53165.1, AMA53167.1, AMA53168.1, AMA53253.1, AMA54180.1, AMA54272.1
Coat F domain, and Dimeric alpha-beta barrel: AMA51930.1, AMA53164.1, AMA53165.1, AMA53167.1, AMA53168.1
Mostly uncharacterized, incl. Antigen processing-Cross presentation, and Uncharacterized protein YczE/YyaS-like: AMA51074.1, AMA52087.1, AMA54689.1, AMA52134.1, AMA52737.1, AMA52738.1, AMA52739.1, AMA52740.1, AMA53034.1, AMA53082.1, AMA53662.1
Mixed, incl. Uncharacterized protein YczE/YyaS-like, and ABC-transporter extension domain: AMA51074.1, AMA52087.1, AMA52134.1, AMA53034.1, AMA53082.1, AMA53662.1
Mixed, incl. CoA-binding, and acyl-CoA hydrolase activity: AMA51550.1, AMA52488.1, AMA52489.1, AMA52492.1, AMA52495.1, AMA52496.1
Mixed, incl. Mechanosensitive ion channel YbiO, and N-acetylmuramoyl-L-alanine amidase, catalytic domain: AMA50877.1, AMA51489.1, yfkAB, AMA51491.1, AMA51492.1
Mostly uncharacterized, incl. Methyltransferase type 11, and Response to UV: AMA51021.1, AMA51022.1, AMA51023.1, AMA51024.1, AMA51025.1, AMA51026.1, AMA51030.1, AMA51031.1, AMA51032.1, AMA51033.1, splA, AMA52086.1, AMA52663.1, AMA52664.1, AMA52919.1, AMA52920.1, uvsE
Mixed, incl. Response to UV, and Transcription regulator SplA: AMA51021.1, AMA51022.1, AMA51023.1, AMA51024.1, AMA51025.1, splA, AMA52086.1, uvsE
Mixed, incl. Methyltransferase type 11, and Cellulose metabolic process: AMA51026.1, AMA51030.1, AMA51031.1, AMA51032.1, AMA51033.1, AMA52663.1, AMA52664.1
Mixed, incl. DinB superfamily, and Glycoside metabolic process: AMA51269.1, AMA51534.1, AMA51775.1, AMA51927.1, AMA51997.1, AMA52003.1, AMA52004.1, bshC, AMA52499.1, AMA52647.1, AMA52648.1, AMA52649.1, rarD, AMA52651.1, brxA, AMA52761.1, bshB1, AMA52809.1, AMA52924.1, AMA53144.1, AMA53499.1, AMA53611.1
Mixed, incl. Glycoside metabolic process, and Disulphide isomerase: AMA52003.1, AMA52004.1, bshC, AMA52647.1, AMA52648.1, AMA52649.1, rarD, AMA52651.1, brxA, AMA52761.1, bshB1, AMA52809.1, AMA52924.1, AMA53499.1
Bacillithiol metabolic process, and Disulphide isomerase: bshC, AMA52761.1, bshB1, AMA52809.1, AMA52924.1
Arginine metabolic process: AMA54288.1, AMA54289.1, AMA54540.1, AMA54541.1, rocD
Glycoside metabolic process, and HSP20-like chaperone: AMA52647.1, AMA52648.1, AMA52649.1, rarD, AMA52651.1
DinB superfamily: AMA51269.1, AMA51534.1, AMA51775.1, AMA51997.1, AMA53144.1, AMA53611.1
Mostly uncharacterized, incl. Response to tellurium ion, and Bacterial PH domain: AMA50922.1, AMA50973.1, AMA50974.1, AMA50976.1, AMA51003.1, AMA51004.1, AMA51005.1, AMA51006.1, AMA51007.1, AMA51008.1, AMA51009.1, AMA51178.1, AMA51179.1, AN935_03205, AMA51320.1, AMA51321.1, AMA51322.1, gabP, AMA51437.1, AMA51575.1, AMA51576.1, AMA51722.1, AMA51723.1, AMA51841.1, AMA52630.1, AMA53062.1, AMA53063.1, AMA53064.1, AMA53520.1, AMA53521.1, AMA53608.1, AMA53609.1, AMA53610.1, AMA54005.1, AMA54006.1, AMA54007.1, AMA54008.1, AMA54009.1, AMA54399.1, AMA54400.1
Mostly uncharacterized, incl. Bacterial PH domain, and Putative adhesin: AMA50922.1, AMA50974.1, AMA51178.1, AMA51179.1, AN935_03205, AMA51320.1, AMA51321.1, AMA51322.1, gabP, AMA51437.1, AMA51575.1, AMA53062.1, AMA53063.1, AMA53064.1, AMA53520.1, AMA53521.1, AMA53608.1, AMA53609.1, AMA53610.1, AMA54005.1, AMA54006.1, AMA54007.1, AMA54008.1, AMA54009.1
Mostly uncharacterized, incl. Bacterial PH domain, and Putative adhesin: AMA50922.1, AMA51178.1, AMA51179.1, AMA51575.1, AMA53062.1, AMA53063.1, AMA53064.1, AMA53520.1, AMA53521.1, AMA53608.1, AMA53609.1, AMA53610.1, AMA54005.1, AMA54006.1, AMA54007.1, AMA54008.1, AMA54009.1
Mostly uncharacterized, incl. Putative adhesin, and Clp protease: AMA53062.1, AMA53063.1, AMA53064.1, AMA53608.1, AMA53609.1, AMA53610.1, AMA54005.1, AMA54006.1, AMA54007.1, AMA54008.1, AMA54009.1
Mixed, incl. Clp protease, and Enzyme binding: AMA53062.1, AMA53063.1, AMA53064.1, AMA53608.1, AMA53609.1, AMA53610.1
Mixed, incl. Putative adhesin, and Kinase activity: AMA54005.1, AMA54006.1, AMA54007.1, AMA54008.1, AMA54009.1
